Protein translocation > nucleus > nucleocytoplasmic transport > nuclear pore complex (NPC) > outer ring > scaffold nucleoporin (NUP43)
Ananas comosus, MapMan bin assignment (PLAZA 5.0)

Identifier: 23.5.1.1.1.6
Parent bin: Protein translocation > nucleus > nucleocytoplasmic transport > nuclear pore complex (NPC) > outer ring

Genes assigned to this bin (3):
- Aco018014
- Aco029157
- LOC109720303 (nuclear pore complex protein NUP43-like)
